Path2Models BMID000000140893: One carbon pool by folate
Organism: Plasmodium chabaudi chabaudi
12 reactions and 5 genes.
The model assigns no subsystems; reactions are grouped by the KEGG pathway of their KEGG reaction, so a group may be only a fragment of its pathway. Arrows are two-way because the pipeline did not curate directions.

- (6R)-5,10-methylenetetrahydrofolate + dUMP ⇌ dTMP + dihydrofolate(2-) in the intracellular. 5,10-Methylenetetrahydrofolate:dUMP C-methyltransferase (EC 2.1.1.45), encoded by PC000873_02_0.
- H(+) + NADH(2-) + dihydrofolate(2-) ⇌ (6S)-5,6,7,8-tetrahydrofolate + NAD(+) in the intracellular. 5,6,7,8-tetrahydrofolate:NAD+ oxidoreductase (EC 1.5.1.3), encoded by PC000873_02_0.
- H(+) + NADH(2-) + folate ⇌ dihydrofolate(2-) + NAD(+) in the intracellular. dihydrofolate:NAD+ oxidoreductase (EC 1.5.1.3), encoded by PC000873_02_0.
- H(+) + dihydrofolate(2-) + NADPH ⇌ NADP(+) + (6S)-5,6,7,8-tetrahydrofolate in the intracellular. 5,6,7,8-tetrahydrofolate:NADP+ oxidoreductase (EC 1.5.1.3), encoded by PC000873_02_0.
- H(+) + NADPH + folate ⇌ dihydrofolate(2-) + NADP(+) in the intracellular. dihydrofolate:NADP+ oxidoreductase (EC 1.5.1.3), encoded by PC000873_02_0.
- 2 H(+) + 2 NADPH + folate ⇌ 2 NADP(+) + (6S)-5,6,7,8-tetrahydrofolate in the intracellular. 5,6,7,8-tetrahydrofolate:NADP+ oxidoreductase (EC 1.5.1.3), encoded by PC000873_02_0.
- (6R)-5,10-methylenetetrahydrofolate + H2O + glycine ⇌ L-serine + (6S)-5,6,7,8-tetrahydrofolate in the intracellular. 5,10-Methylenetetrahydrofolate:glycine hydroxymethyltransferase (EC 2.1.2.1), encoded by PC000026_01_0 or PC000321_00_0 or PC000453_00_0.
- NH4(+) + dihydrolipoylprotein + (6R)-5,10-methylenetetrahydrofolate ⇌ (6S)-5,6,7,8-tetrahydrofolate + S(8)-aminomethyldihydrolipoylprotein in the intracellular. S-aminomethyldihydrolipoylprotein:(6S)-tetrahydrofolate aminomethyltransferase (ammonia-forming) (EC 2.1.2.10), encoded by PC000321_00_0 or PC000453_00_0 or PC000026_01_0.
- (6S)-5,6,7,8-tetrahydrofolate + N-formylmethionyl-tRNA(fMet) ⇌ 10-formyltetrahydrofolate(2-) + Met-tRNA(Met) in the intracellular. 10-Formyltetrahydrofolate:L-methionyl-tRNA N-formyltransferase (EC 2.1.2.9), encoded by PC000318_00_0.
- 2 H(+) + 2 NADH(2-) + folate ⇌ (6S)-5,6,7,8-tetrahydrofolate + 2 NAD(+) in the intracellular. 5,6,7,8-tetrahydrofolate:NAD+ oxidoreductase (EC 1.5.1.3), encoded by PC000873_02_0.
- D-alanine zwitterion + (6R)-5,10-methylenetetrahydrofolate + H2O ⇌ 2-methylserine zwitterion + (6S)-5,6,7,8-tetrahydrofolate in the intracellular. 5,10-Methylenetetrahydrofolate:D-alanine 2-hydroxymethyltransferase (EC 2.1.2.7), encoded by PC000026_01_0 or PC000321_00_0 or PC000453_00_0.
- H2O + (6R)-5,10-methenyltetrahydrofolate ⇌ H(+) + 5-Formyltetrahydrofolate in the intracellular. S-Aminomethyldihydrolipoylprotein:(6S)-tetrahydrofolate aminomethyltransferase (ammonia-forming) (EC 2.1.2.10), encoded by PC000321_00_0 or PC000453_00_0.